Organism: Aquibacillus halophilus. Proteins placed by automatic annotation (unreviewed entries).

Sub-pathway: L-glutamate from L-proline
Step 1 of 2: proline dehydrogenase (EC 1.5.5.2). Genes: GH741_18765 (A0A6A8DGB1)
  L-proline + a quinone = (S)-1-pyrroline-5-carboxylate + a quinol + H(+) [RHEA:23784]
Step 2 of 2: L-glutamate gamma-semialdehyde dehydrogenase (EC 1.2.1.88). Genes: pruA (GH741_18150, A0A6A8DLA4)
  L-glutamate 5-semialdehyde + NAD(+) + H2O = L-glutamate + NADH + 2 H(+) [RHEA:30235]

Pathway: L-proline degradation into L-glutamate (amino-acid degradation) in Aquibacillus halophilus.
